Valine, leucine and isoleucine biosynthesis - Ischnura elegans (blue-tailed damselfly)
KEGG pathway iel00290
Organism: Ischnura elegans (blue-tailed damselfly) (Eukaryotes > Animals > Insects > other Insecta)
Derived from the reference map by orthology, which does not show that the pathway is active here.
Class: Metabolism > Amino acid metabolism

## Reactions
3-Methyl-2-oxobutanoic acid => L-Valine. L-Valine + 2-Oxoglutarate <=> 3-Methyl-2-oxobutanoic acid + L-Glutamate (R01214, EC 2.6.1.42). Catalysed by branched-chain amino acid aminotransferase: Bcat (124162474).
(S)-3-Methyl-2-oxopentanoic acid => L-Isoleucine. L-Isoleucine + 2-Oxoglutarate <=> (S)-3-Methyl-2-oxopentanoic acid + L-Glutamate (R02199, EC 2.6.1.42). Catalysed by branched-chain amino acid aminotransferase: Bcat.
L-Threonine => 2-Oxobutanoate. L-Threonine <=> 2-Oxobutanoate + Ammonia (R00996, EC 4.3.1.19). Catalysed by threonine dehydratase: Srr (124171216).
L-Leucine <=> 4-Methyl-2-oxopentanoate. L-Leucine + 2-Oxoglutarate <=> 4-Methyl-2-oxopentanoate + L-Glutamate (R01090, EC 2.6.1.42). Catalysed by branched-chain amino acid aminotransferase: Bcat.
